Nicotinate and nicotinamide metabolism - Haloarcula salina MBLA0135
KEGG pathway hsaa00760
Organism: Haloarcula salina MBLA0135
Projected from a reference pathway through KEGG orthologs, so not all of it need apply to this organism.
Only part of this genome's gene assignments is listed here.
Class: Metabolism > Metabolism of cofactors and vitamins

Reactions:
  Nicotinate D-ribonucleotide => Nicotinate D-ribonucleoside. Nicotinate D-ribonucleotide + H2O <=> Nicotinate D-ribonucleoside + Orthophosphate (R03346, EC 3.1.3.5). Catalysed by 5'/3'-nucleotidase: surE (ACOZ4I_06335).
  Nicotinamide D-ribonucleotide => Nicotinamide-beta-riboside. Nicotinamide D-ribonucleotide + H2O <=> Nicotinamide-beta-riboside + Orthophosphate (R02323, EC 3.1.3.5). Catalysed by 5'/3'-nucleotidase: surE.
